MapMan bin: Chromatin organisation > DNA methylation > cytosine methylation reader activities > methylation reader (MBD5-6)
Species: Cucumis sativus L.
Database: MapMan bin assignment (PLAZA 5.0)
Identifier: 12.5.4.2
Parent bin: Chromatin organisation > DNA methylation > cytosine methylation reader activities

Genes assigned to this bin (1):
- CsaV3_1G034280
